Organism: Streptomyces phyllanthi. Proteins placed by automatic annotation (unreviewed entries).

Sub-pathway: UMP from uracil
Step 1 of 1: uracil phosphoribosyltransferase (EC 2.4.2.9). Genes: upp (FNH04_43285, A0A5N8WHV5)
  UMP + diphosphate = 5-phospho-alpha-D-ribose 1-diphosphate + uracil [RHEA:13017]

Pathway: UMP biosynthesis via salvage pathway (pyrimidine metabolism) in Streptomyces phyllanthi.
